Tetrahydrofolate biosynthesis in Hallerella succinigenes

Class: Cofactor biosynthesis. Proteins placed by automatic annotation (unreviewed entries).

Sub-pathway: 7,8-dihydrofolate from 2-amino-4-hydroxy-6-hydroxymethyl-7,8-dihydropteridine diphosphate and 4-aminobenzoate
Step 1 of 2: dihydropteroate synthase (EC 2.5.1.15). Genes: BGX16_2693 (A0A2M9AAA2)
  (7,8-dihydropterin-6-yl)methyl diphosphate + 4-aminobenzoate = 7,8-dihydropteroate + diphosphate [RHEA:19949]

Sub-pathway: 5,6,7,8-tetrahydrofolate from 7,8-dihydrofolate
Step 1 of 1: dihydrofolate reductase (EC 1.5.1.3). Genes: BGX16_0364 (A0A2M9A401)
  (6S)-5,6,7,8-tetrahydrofolate + NADP(+) = 7,8-dihydrofolate + NADPH + H(+) [RHEA:15009]

Not placed at a step:
Other members. Genes: BGX16_0346 (A0A2M9A3X1)
